Organism: Zosterops hypoxanthus. Proteins placed by automatic annotation (unreviewed entries).

Sub-pathway: thiamine diphosphate from thiamine
Step 1 of 1. Genes: Tpk1 (ZOSHYP_R01505, A0A7L2K4R3)
  thiamine + UTP = thiamine diphosphate + UMP + H(+) [RHEA:79423]

Pathway: thiamine diphosphate biosynthesis (cofactor biosynthesis) in Zosterops hypoxanthus.
